Organism: Galdieria sulphuraria
Source: MapMan bin assignment (Mercator4 X4, Ensembl Plants 39)

Component (1):
Gasu_42100

Component (6):
- Gasu_07660 (tubulin)
- Gasu_13780 (tubulin)
- Gasu_13800 (tubulin)
- Gasu_37480 (tubulin)
- Gasu_52960 (tubulin)
- Gasu_52980 (tubulin)

MapMan bin: Cytoskeleton > microtubular network > alpha-beta-Tubulin heterodimer
Identifier: 20.1.1
Parent bin: Cytoskeleton > microtubular network
Child terms with annotated genes: Cytoskeleton > microtubular network > alpha-beta-Tubulin heterodimer > alpha-Tubulin component (1); Cytoskeleton > microtubular network > alpha-beta-Tubulin heterodimer > beta-Tubulin component (6)
